Organism: Planctopirus limnophila DSM 3776. Proteins placed by automatic annotation (unreviewed entries).

Member: preQ1 synthase (EC 1.7.1.13). Genes: queF (Plim_2723, D5SQT4)
  7-aminomethyl-7-carbaguanine + 2 NADP(+) = 7-cyano-7-carbaguanine + 2 NADPH + 3 H(+) [RHEA:13409]
Member: tRNA-guanosine(34) preQ1 transglycosylase (EC 2.4.2.29). Genes: tgt (Plim_1347, D5SVB1)
  7-aminomethyl-7-carbaguanine + guanosine(34) in tRNA = 7-aminomethyl-7-carbaguanosine(34) in tRNA + guanine [RHEA:24104]
Member: S-adenosylmethionine:tRNA ribosyltransferase-isomerase (EC 2.4.99.17). Genes: queA (Plim_1792, D5SXQ5)
  7-aminomethyl-7-carbaguanosine(34) in tRNA + S-adenosyl-L-methionine = epoxyqueuosine(34) in tRNA + adenine + L-methionine + 2 H(+) [RHEA:32155]

Pathway: tRNA-queuosine biosynthesis (trna modification) in Planctopirus limnophila DSM 3776.
